Cell cycle organisation > cytokinesis > phragmoplast microtubule organization > phragmoplast integrity regulator (Kinesin-12)
Vaccinium macrocarpon, MapMan bin assignment (PLAZA 5.0)

Identifier: 13.4.3.7
Parent bin: Cell cycle organisation > cytokinesis > phragmoplast microtubule organization

Genes assigned to this bin (3):
- vmacro19468
- vmacro07995
- vmacro14307
